Coenzyme metabolism > iron-sulfur cluster assembly machinery > plastidial SUF system > assembly phase > SUF-BCD scaffold complex
Digitaria exilis, MapMan bin assignment (PLAZA 5.0)

Identifier: 7.11.1.1.1
Parent bin: Coenzyme metabolism > iron-sulfur cluster assembly machinery > plastidial SUF system > assembly phase
Child terms with annotated genes: Coenzyme metabolism > iron-sulfur cluster assembly machinery > plastidial SUF system > assembly phase > SUF-BCD scaffold complex > component SUF-B (2); Coenzyme metabolism > iron-sulfur cluster assembly machinery > plastidial SUF system > assembly phase > SUF-BCD scaffold complex > component SUF-C (2); Coenzyme metabolism > iron-sulfur cluster assembly machinery > plastidial SUF system > assembly phase > SUF-BCD scaffold complex > component SUF-D (2)

Coenzyme metabolism > iron-sulfur cluster assembly machinery > plastidial SUF system > assembly phase > SUF-BCD scaffold complex > component SUF-B (2):
Dexi5A01G0031410, Dexi5B01G0031640

Coenzyme metabolism > iron-sulfur cluster assembly machinery > plastidial SUF system > assembly phase > SUF-BCD scaffold complex > component SUF-C (2):
Dexi9A01G0036810, Dexi9B01G0035500

Coenzyme metabolism > iron-sulfur cluster assembly machinery > plastidial SUF system > assembly phase > SUF-BCD scaffold complex > component SUF-D (2):
Dexi5A01G0007910, Dexi5B01G0008420
